Phospholipid metabolism in Fusobacterium animalis 11_3_2

Class: Lipid metabolism. Proteins placed by automatic annotation (unreviewed entries).

Member: acyl phosphate:glycerol-3-phosphate acyltransferase (EC 2.3.1.275). Genes: plsY (HMPREF0401_00091, F7KWX0)
  an acyl phosphate + sn-glycerol 3-phosphate = a 1-acyl-sn-glycero-3-phosphate + phosphate [RHEA:34075]
Member: phosphate acyltransferase (EC 2.3.1.274). Genes: plsX (HMPREF0401_02009, F7L2G5)
  a fatty acyl-[ACP] + phosphate = an acyl phosphate + holo-[ACP] [RHEA:42292]
